Urea cycle in Halorubrum saccharovorum DSM 1137

Class: Nitrogen metabolism. Proteins placed by automatic annotation (unreviewed entries).

Sub-pathway: L-ornithine and urea from L-arginine
Step 1 of 1: arginase (EC 3.5.3.1). Genes: C471_13581 (M0DQ30)
  L-arginine + H2O = urea + L-ornithine [RHEA:20569]
